Peptidoglycan biosynthesis - Streptomyces tendae
KEGG pathway stee00550
Organism: Streptomyces tendae (Prokaryotes > Bacteria > Actinomycetota > Streptomyces)
Genes are placed on KEGG's reference pathway by orthology. The organism may not use every step.
Only part of this genome's gene assignments is listed here.
Class: Metabolism > Glycan biosynthesis and metabolism

Peptidoglycan is a macromolecule made of long aminosugar strands cross-linked by short peptides. It forms the cell wall in bacteria surrounding the cytoplasmic membrane. The glycan strands are typically comprised of repeating N-acetylglucosamine (GlcNAc) and N-acetylmuramic acid (MurNAc) disaccharides. Each MurNAc is linked to a peptide of three to five amino acid residues. Disaccharide subunits are first assembled on the cytoplasmic side of the bacterial membrane on a polyisoprenoid anchor (lipid I and II). Polymerization of disaccharide subunits by transglycosylases and cross-linking of glycan strands by transpeptidases occur on the other side of the membrane. Bacterial cell wall biosynthesis inhibitors form a major class of antibiotics.

Reactions
* UDP-N-acetyl-alpha-D-glucosamine => UDP-N-acetyl-3-(1-carboxyvinyl)-D-glucosamine. Phosphoenolpyruvate + UDP-N-acetyl-alpha-D-glucosamine <=> UDP-N-acetyl-3-(1-carboxyvinyl)-D-glucosamine + Orthophosphate (R00660, EC 2.5.1.7). Catalysed by UDP-N-acetylglucosamine 1-carboxyvinyltransferase: murA (F3L20_28005).
* UDP-N-acetylmuramoyl-L-alanyl-gamma-D-glutamyl-L-lysine + D-Alanyl-D-alanine => UDPMurNAc(oyl-L-Ala-D-gamma-Glu-L-Lys-D-Ala-D-Ala). ATP + UDP-N-acetylmuramoyl-L-alanyl-gamma-D-glutamyl-L-lysine + D-Alanyl-D-alanine <=> ADP + Orthophosphate + UDPMurNAc(oyl-L-Ala-D-gamma-Glu-L-Lys-D-Ala-D-Ala) (R04573, EC 6.3.2.10). Catalysed by UDP-N-acetylmuramoyl-tripeptide--D-alanyl-D-alanine ligase: F3L20_24005.
* MurAc(oyl-L-Ala-D-gamma-Glu-L-Lys-D-Ala-D-Ala)-diphospho-undecaprenol => Undecaprenyl-diphospho-N-acetylmuramoyl-(N-acetylglucosamine)-L-alanyl-gamma-D-glutamyl-L-lysyl-D-alanyl-D-alanine. MurAc(oyl-L-Ala-D-gamma-Glu-L-Lys-D-Ala-D-Ala)-diphospho-undecaprenol + UDP-N-acetyl-alpha-D-glucosamine <=> Undecaprenyl-diphospho-N-acetylmuramoyl-(N-acetylglucosamine)-L-alanyl-gamma-D-glutamyl-L-lysyl-D-alanyl-D-alanine + UDP (R05662, EC 2.4.1.227). Catalysed by UDP-N-acetylglucosamine--N-acetylmuramyl-(pentapeptide) pyrophosphoryl-undecaprenol N-acetylglucosamine transferase: murG (F3L20_23985).
* Undecaprenyl-diphospho-N-acetylmuramoyl-(N-acetylglucosamine)-L-alanyl-gamma-D-glutamyl-L-lysyl-D-alanyl-D-alanine => Undecaprenyl-diphospho-N-acetylmuramoyl-(N-acetylglucosamine)-L-alanyl-D-isoglutaminyl-L-lysyl-D-alanyl-D-alanine. ATP + Undecaprenyl-diphospho-N-acetylmuramoyl-(N-acetylglucosamine)-L-alanyl-gamma-D-glutamyl-L-lysyl-D-alanyl-D-alanine + Ammonia <=> ADP + Orthophosphate + Undecaprenyl-diphospho-N-acetylmuramoyl-(N-acetylglucosamine)-L-alanyl-D-isoglutaminyl-L-lysyl-D-alanyl-D-alanine (R05030, EC 6.3.5.13). Catalysed by lipid II isoglutaminyl synthase (glutamine-hydrolysing): F3L20_22990.
* UDP-N-acetylmuramoyl-L-alanyl-gamma-D-glutamyl-meso-2,6-diaminopimelate + D-Alanyl-D-alanine => UDP-N-acetylmuramoyl-L-alanyl-D-glutamyl-6-carboxy-L-lysyl-D-alanyl-D-alanine. ATP + UDP-N-acetylmuramoyl-L-alanyl-gamma-D-glutamyl-meso-2,6-diaminopimelate + D-Alanyl-D-alanine <=> ADP + Orthophosphate + UDP-N-acetylmuramoyl-L-alanyl-D-glutamyl-6-carboxy-L-lysyl-D-alanyl-D-alanine (R04617, EC 6.3.2.10). Catalysed by UDP-N-acetylmuramoyl-tripeptide--D-alanyl-D-alanine ligase: F3L20_24005.
* Undecaprenyl-diphospho-N-acetylmuramoyl-L-alanyl-D-glutamyl-meso-2,6-diaminopimeloyl-D-alanyl-D-alanine => Undecaprenyl-diphospho-N-acetylmuramoyl-(N-acetylglucosamine)-L-alanyl-D-glutamyl-meso-2,6-diaminopimeloyl-D-alanyl-D-alanine. Undecaprenyl-diphospho-N-acetylmuramoyl-L-alanyl-D-glutamyl-meso-2,6-diaminopimeloyl-D-alanyl-D-alanine + UDP-N-acetyl-alpha-D-glucosamine <=> Undecaprenyl-diphospho-N-acetylmuramoyl-(N-acetylglucosamine)-L-alanyl-D-glutamyl-meso-2,6-diaminopimeloyl-D-alanyl-D-alanine + UDP (R05032, EC 2.4.1.227). Catalysed by UDP-N-acetylglucosamine--N-acetylmuramyl-(pentapeptide) pyrophosphoryl-undecaprenol N-acetylglucosamine transferase: murG.
* D-Alanine <=> D-Alanyl-D-alanine. ATP + 2 D-Alanine <=> ADP + Orthophosphate + D-Alanyl-D-alanine (R01150, EC 6.3.2.4). Catalysed by D-alanine-D-alanine ligase: F3L20_07050.
* di-trans,poly-cis-Undecaprenyl diphosphate => di-trans,poly-cis-Undecaprenyl phosphate. di-trans,poly-cis-Undecaprenyl diphosphate + H2O <=> di-trans,poly-cis-Undecaprenyl phosphate + Orthophosphate (R05627, EC 3.6.1.27). Catalysed by undecaprenyl-diphosphatase: F3L20_11175.

Other genes on the map
* mrdA (F3L20_26410): penicillin-binding protein 2 [K05515; EC 3.4.16.4]
* rodA (F3L20_26405): peptidoglycan glycosyltransferase [K05837; EC 2.4.99.28]
* dacB (F3L20_01800): serine-type D-Ala-D-Ala carboxypeptidase/endopeptidase (penicillin-binding protein 4) [K07259; EC 3.4.16.4, 3.4.21.-]
